MapMan bin: Solute transport > carrier-mediated transport > CPA superfamily > CPA-1 family > proton:cation antiporter (NHX)
Species: Glycine max
Database: MapMan bin assignment (PLAZA 5.0)
Identifier: 24.2.8.1.1
Parent bin: Solute transport > carrier-mediated transport > CPA superfamily > CPA-1 family

Genes assigned to this bin (10):
LOC100781280, LOC100787925, LOC100789667, LOC100790830, LOC100791224, LOC100810105, LOC100813332, LOC100814738, LOC100816746, NHX1
